Adenosylcobalamin biosynthesis in Isoalcanivorax pacificus W11-5

Class: Cofactor biosynthesis. Proteins placed by automatic annotation (unreviewed entries).

Sub-pathway: adenosylcobalamin from cob(II)yrinate a,c-diamide
Step 2 of 7: corrinoid adenosyltransferase (EC 2.5.1.17). Genes: S7S_16760 (A0A0B4XMZ0)
  2 cob(II)yrinate a,c diamide + reduced [electron-transfer flavoprotein] + 2 ATP = 2 adenosylcob(III)yrinate a,c-diamide + 2 triphosphate + oxidized [electron-transfer flavoprotein] + 3 H(+) [RHEA:11528]
  2 cob(II)alamin + reduced [electron-transfer flavoprotein] + 2 ATP = 2 adenosylcob(III)alamin + 2 triphosphate + oxidized [electron-transfer flavoprotein] + 3 H(+) [RHEA:28671]
Step 2 of 7: corrinoid adenosyltransferase (EC 2.5.1.17). Genes: S7S_05010 (A0A0B4XM57)
  2 cob(II)alamin + reduced [electron-transfer flavoprotein] + 2 ATP = 2 adenosylcob(III)alamin + 2 triphosphate + oxidized [electron-transfer flavoprotein] + 3 H(+) [RHEA:28671]
  2 cob(II)yrinate a,c diamide + reduced [electron-transfer flavoprotein] + 2 ATP = 2 adenosylcob(III)yrinate a,c-diamide + 2 triphosphate + oxidized [electron-transfer flavoprotein] + 3 H(+) [RHEA:11528]
Step 5 of 7: adenosylcobinamide-phosphate guanylyltransferase (EC 2.7.7.62); adenosylcobinamide kinase (EC 2.7.1.156). Genes: S7S_16820 (A0A0B4XRF2)
  adenosylcob(III)inamide phosphate + GTP + H(+) = adenosylcob(III)inamide-GDP + diphosphate [RHEA:22712]
  adenosylcob(III)inamide + ATP = adenosylcob(III)inamide phosphate + ADP + H(+) [RHEA:15769]
  adenosylcob(III)inamide + GTP = adenosylcob(III)inamide phosphate + GDP + H(+) [RHEA:15765]
Step 7 of 7: adenosylcobinamide-GDP ribazoletransferase (EC 2.7.8.26). Genes: cobS (S7S_16810, A0A0B4XN02)
  alpha-ribazole 5'-phosphate + adenosylcob(III)inamide-GDP = adenosylcob(III)alamin 5'-phosphate + GMP + H(+) [RHEA:23560]
  alpha-ribazole + adenosylcob(III)inamide-GDP = adenosylcob(III)alamin + GMP + H(+) [RHEA:16049]

Sub-pathway: precorrin-2 from uroporphyrinogen III
Step 1 of 1: uroporphyrinogen-III C-methyltransferase (EC 2.1.1.107); precorrin-2 dehydrogenase (EC 1.3.1.76); sirohydrochlorin ferrochelatase (EC 4.99.1.4). Genes: cysG (S7S_08990, A0A0B4XPM2)
  uroporphyrinogen III + 2 S-adenosyl-L-methionine = precorrin-2 + 2 S-adenosyl-L-homocysteine + H(+) [RHEA:32459]
  precorrin-2 + NAD(+) = sirohydrochlorin + NADH + 2 H(+) [RHEA:15613]
  siroheme + 2 H(+) = sirohydrochlorin + Fe(2+) [RHEA:24360]

Not placed at a step:
Member: threonine-phosphate decarboxylase (EC 4.1.1.81). Genes: S7S_16790 (A0A0B4XSQ1)
  O-phospho-L-threonine + H(+) = (R)-1-aminopropan-2-yl phosphate + CO2 [RHEA:11492]
Other members. Genes: cobD (S7S_16795, A0A0B4XRE6), cobQ (S7S_16750, A0A0B4XTZ7)
